A KEGG organism pathway
Organism: Claveliimonas bilis (Prokaryotes > Bacteria > Clostridia > Claveliimonas)
The steps and any description are KEGG's general ones. This genome's genes are matched to them by orthology.

[Genes]
mutS (EUBC25_28260): DNA mismatch repair protein MutS [K03555]
mutS2 (EUBC25_16350): endonuclease MutS2 [K07456]
mutL (EUBC25_28220): DNA mismatch repair protein MutL [K03572]
EUBC25_01950: DNA helicase [K03657; EC 5.6.2.4]
pcrA (EUBC25_04160): DNA helicase [K03657; EC 5.6.2.4]
EUBC25_20240: DNA helicase II [K03657; EC 5.6.2.4]
EUBC25_28410: DNA helicase [K03657; EC 5.6.2.4]
xseA (EUBC25_00360): exodeoxyribonuclease 7 large subunit [K03601; EC 3.1.11.6]
EUBC25_00350: hypothetical protein [K03602; EC 3.1.11.6]
recJ (EUBC25_03170): single-stranded-DNA-specific exonuclease RecJ [K07462; EC 3.1.-.-]
ssBb (EUBC25_16080): single-stranded DNA-binding protein [K03111]
ssb3 (EUBC25_24300): single-stranded DNA-binding protein 3 [K03111]
dnaE (EUBC25_10410): DNA-directed DNA polymerase [K02337; EC 2.7.7.7]
polC (EUBC25_05460): DNA polymerase III PolC-type [K03763; EC 2.7.7.7]
dnaN (EUBC25_13970): DNA polymerase III subunit beta [K02338; EC 2.7.7.7]
EUBC25_15180: hypothetical protein [K02343; EC 2.7.7.7]
holA (EUBC25_21950): DNA polymerase III subunit delta [K02340; EC 2.7.7.7]
EUBC25_13030: DNA polymerase III subunit delta' [K02341; EC 2.7.7.7]
ligA (EUBC25_20060): DNA ligase [K01972; EC 6.5.1.2]

Name of this pathway: Mismatch repair - Claveliimonas bilis
KEGG pathway cbil03430
Class: Genetic Information Processing > Replication and repair
